Organism: Solirubrobacter pauli. Proteins placed by automatic annotation (unreviewed entries).

Member: UDP-glucose 4-epimerase (EC 5.1.3.2). Genes: C8N24_2796 (A0A660LG98)
  UDP-alpha-D-glucose = UDP-alpha-D-galactose [RHEA:22168]

Pathway: galactose metabolism (carbohydrate metabolism) in Solirubrobacter pauli.
